L-threonine degradation via propanoate pathway in Wylensekiella montiformis

Class: Amino-acid degradation. Proteins placed by automatic annotation (unreviewed entries).

Sub-pathway: propanoate from L-threonine
Step 1 of 4: threonine ammonia-lyase (EC 4.3.1.19). Genes: FYJ78_00145 (A0A6I2UTS3)
  L-threonine = 2-oxobutanoate + NH4(+) [RHEA:22108]
